A KEGG organism pathway
Organism: Knoellia sp. S7-12 (Prokaryotes > Bacteria > Actinomycetota > Knoellia)
The steps and any description are KEGG's general ones. This genome's genes are matched to them by orthology.
Only part of this genome's gene assignments is listed here.

## Reactions
2-Hydroxy-6-ketononatrienedioate => 2-Hydroxy-2,4-pentadienoate. 2-Hydroxy-6-ketononatrienedioate + H2O <=> 2-Hydroxy-2,4-pentadienoate + Fumarate (R06789, EC 3.7.1.14). Catalysed by 2-hydroxy-6-oxonona-2,4-dienedioate hydrolase: V6K52_03575.
4-Hydroxy-2-oxopentanoate => Acetaldehyde. Acetaldehyde + Pyruvate <=> 4-Hydroxy-2-oxopentanoate (R00750, EC 4.1.3.39). Catalysed by 4-hydroxy 2-oxovalerate aldolase: dmpG (V6K52_03545).
2-Hydroxy-6-oxonona-2,4-diene-1,9-dioate => Succinate + 2-Hydroxy-2,4-pentadienoate. 2-Hydroxy-2,4-pentadienoate + Succinate <=> 2-Hydroxy-6-oxonona-2,4-diene-1,9-dioate + H2O (R02603, EC 3.7.1.14). Catalysed by 2-hydroxy-6-oxonona-2,4-dienedioate hydrolase: V6K52_03575.
Phenylpyruvate <=> L-Phenylalanine. L-Phenylalanine + 2-Oxoglutarate <=> Phenylpyruvate + L-Glutamate (R00694, EC 2.6.1.1). Catalysed by aspartate aminotransferase: V6K52_15780.
L-Phenylalanine => 2-Phenylacetamide. L-Phenylalanine + Oxygen <=> 2-Phenylacetamide + CO2 (R00698, EC 1.11.1.21). Catalysed by catalase-peroxidase: katG (V6K52_00555).

This pathway is Phenylalanine metabolism - Knoellia sp. S7-12.
KEGG pathway kno00360
Class: Metabolism > Amino acid metabolism
